Organism: Oryza sativa ssp. japonica
Source: MapMan bin assignment (PLAZA 5.0)

Component PnsL2/PQL1 (1):
LOC4329766

Component PnsL3/PQL2 (1):
LOC4342192

Component PnsL4 (1):
LOC4330746

Component PnsL5 (1):
- LOC4337539 (photosynthetic NDH subunit of lumenal location 5, chloroplastic)

MapMan bin: Photosynthesis > photophosphorylation > chlororespiration > NADH dehydrogenase-like (NDH) complex > lumen subcomplex L
Identifier: 1.1.8.1.4
Parent bin: Photosynthesis > photophosphorylation > chlororespiration > NADH dehydrogenase-like (NDH) complex
Child terms with annotated genes: Photosynthesis > photophosphorylation > chlororespiration > NADH dehydrogenase-like (NDH) complex > lumen subcomplex L > component PnsL2/PQL1 (1); Photosynthesis > photophosphorylation > chlororespiration > NADH dehydrogenase-like (NDH) complex > lumen subcomplex L > component PnsL3/PQL2 (1); Photosynthesis > photophosphorylation > chlororespiration > NADH dehydrogenase-like (NDH) complex > lumen subcomplex L > component PnsL4 (1); Photosynthesis > photophosphorylation > chlororespiration > NADH dehydrogenase-like (NDH) complex > lumen subcomplex L > component PnsL5 (1)
